Organism: Roseibium hamelinense. Proteins placed by automatic annotation (unreviewed entries).

Member: D-alanine--D-alanine ligase (EC 6.3.2.4). Genes: ddl (JM93_01181, A0A562TA58)
  2 D-alanine + ATP = D-alanyl-D-alanine + ADP + phosphate + H(+) [RHEA:11224]
Member: UDP-N-acetylmuramate dehydrogenase (EC 1.3.1.98). Genes: murB (JM93_01180, A0A562T9H2)
  UDP-N-acetyl-alpha-D-muramate + NADP(+) = UDP-N-acetyl-3-O-(1-carboxyvinyl)-alpha-D-glucosamine + NADPH + H(+) [RHEA:12248]
Member: glutamate racemase (EC 5.1.1.3). Genes: murI (JM93_01433, A0A562T9U8)
  L-glutamate = D-glutamate [RHEA:12813]
Member: UDP-N-acetylmuramoyl-L-alanine--D-glutamate ligase (EC 6.3.2.9). Genes: murD (JM93_01176, A0A562TAK3)
  UDP-N-acetyl-alpha-D-muramoyl-L-alanine + D-glutamate + ATP = UDP-N-acetyl-alpha-D-muramoyl-L-alanyl-D-glutamate + ADP + phosphate + H(+) [RHEA:16429]
Member: UDP-N-acetylglucosamine 1-carboxyvinyltransferase (EC 2.5.1.7). Genes: murA (JM93_03049, A0A562SUM9)
  phosphoenolpyruvate + UDP-N-acetyl-alpha-D-glucosamine = UDP-N-acetyl-3-O-(1-carboxyvinyl)-alpha-D-glucosamine + phosphate [RHEA:18681]
Member: UDP-N-acetylmuramate--L-alanine ligase (EC 6.3.2.8). Genes: murC (JM93_01179, A0A562T996)
  UDP-N-acetyl-alpha-D-muramate + L-alanine + ATP = UDP-N-acetyl-alpha-D-muramoyl-L-alanine + ADP + phosphate + H(+) [RHEA:23372]
Member: UDP-N-acetylmuramoyl-L-alanyl-D-glutamate--2,6-diaminopimelate ligase (EC 6.3.2.13). Genes: murE (JM93_01173, A0A562T9G0)
  UDP-N-acetyl-alpha-D-muramoyl-L-alanyl-D-glutamate + meso-2,6-diaminopimelate + ATP = UDP-N-acetyl-alpha-D-muramoyl-L-alanyl-gamma-D-glutamyl-meso-2,6-diaminopimelate + ADP + phosphate + H(+) [RHEA:23676]
Member: peptidoglycan glycosyltransferase (EC 2.4.99.28). Genes: mtgA (JM93_03220, A0A562SPT2), JM93_03385 (A0A562SQ63), JM93_00339 (A0A562TGR3), JM93_00115 (A0A562TGW5), JM93_00817 (A0A562TI47)
  [GlcNAc-(1->4)-Mur2Ac(oyl-L-Ala-gamma-D-Glu-L-Lys-D-Ala-D-Ala)](n)-di-trans,octa-cis-undecaprenyl diphosphate + beta-D-GlcNAc-(1->4)-Mur2Ac(oyl-L-Ala-gamma-D-Glu-L-Lys-D-Ala-D-Ala)-di-trans,octa-cis-undecaprenyl diphosphate = [GlcNAc-(1->4)-Mur2Ac(oyl-L-Ala-gamma-D-Glu-L-Lys-D-Ala-D-Ala)](n+1)-di-trans,octa-cis-undecaprenyl diphosphate + di-trans,octa-cis-undecaprenyl diphosphate + H(+) [RHEA:23708]
Member: UDP-N-acetylmuramoyl-tripeptide--D-alanyl-D-alanine ligase (EC 6.3.2.10). Genes: murF (JM93_01174, A0A562TBA0)
  D-alanyl-D-alanine + UDP-N-acetyl-alpha-D-muramoyl-L-alanyl-gamma-D-glutamyl-meso-2,6-diaminopimelate + ATP = UDP-N-acetyl-alpha-D-muramoyl-L-alanyl-gamma-D-glutamyl-meso-2,6-diaminopimeloyl-D-alanyl-D-alanine + ADP + phosphate + H(+) [RHEA:28374]
Member: phospho-N-acetylmuramoyl-pentapeptide-transferase (EC 2.7.8.13). Genes: mraY (JM93_01175, A0A562T978)
  UDP-N-acetyl-alpha-D-muramoyl-L-alanyl-gamma-D-glutamyl-meso-2,6-diaminopimeloyl-D-alanyl-D-alanine + di-trans,octa-cis-undecaprenyl phosphate = di-trans,octa-cis-undecaprenyl diphospho-N-acetyl-alpha-D-muramoyl-L-alanyl-D-glutamyl-meso-2,6-diaminopimeloyl-D-alanyl-D-alanine + UMP [RHEA:28386]
Member: undecaprenyldiphospho-muramoylpentapeptide beta-N-acetylglucosaminyltransferase (EC 2.4.1.227). Genes: murG (JM93_01178, A0A562TBJ8)
  di-trans,octa-cis-undecaprenyl diphospho-N-acetyl-alpha-D-muramoyl-L-alanyl-D-glutamyl-meso-2,6-diaminopimeloyl-D-alanyl-D-alanine + UDP-N-acetyl-alpha-D-glucosamine = di-trans,octa-cis-undecaprenyl diphospho-[N-acetyl-alpha-D-glucosaminyl-(1->4)]-N-acetyl-alpha-D-muramoyl-L-alanyl-D-glutamyl-meso-2,6-diaminopimeloyl-D-alanyl-D-alanine + UDP + H(+) [RHEA:31227]
Other members. Genes: JM93_04248 (A0A562SEY2), JM93_03810 (A0A562SL02), JM93_03693 (A0A562SME9), JM93_03238 (A0A562SP93), murJ (JM93_03399, A0A562SPG8), JM93_03118 (A0A562SU48), JM93_02262 (A0A562T2M3), JM93_02120 (A0A562T2U5), JM93_01881 (A0A562T7S7), JM93_01778 (A0A562T8L9), JM93_01088 (A0A562T930), JM93_01090 (A0A562T9Z3), JM93_01481 (A0A562TA19), JM93_01542 (A0A562TA66), JM93_01508 (A0A562TA76), JM93_01507 (A0A562TB53), JM93_00146 (A0A562TH93), JM93_00537 (A0A562TH94), JM93_00680 (A0A562THM2)

Pathway: peptidoglycan biosynthesis (cell wall biogenesis) in Roseibium hamelinense.
